Organism: Triticum turgidum

Inferred computationally, by protein orthology, from the curated rice pathway; names of forms and residue numbers follow that pathway's proteins.

Steps in order:

Step 1. Conversion of L-Val to KIV
2OG + L-Val => KIV + L-Glu
Location: mitochondrial matrix
Enzyme or catalyst: Homologues of Branched-chain amino acid aminotransferase, branched-chain-amino-acid:2-oxoglutarate transaminase activity (EC 2.6.1.42)
Where:
  2OG = 2-oxoglutarate(2-)
  L-Val = L-valine zwitterion
  KIV = 3-methyl-2-oxobutanoate
  L-Glu = L-glutamate(1-)
  Homologues of Branched-chain amino acid aminotransferase = any of TRITD4Av1G026820, TRITD4Bv1G142950
Next: step 2

Step 2. Conversion of KIV to ISB-CoA
CoA-SH + KIV + NAD+ => CO2 + ISB-CoA + NADH
Location: mitochondrial matrix
Enzyme or catalyst: 2-oxoisovalerate dehydrogenase, obsolete branched-chain alpha-keto acid dehydrogenase activity (EC 1.2.1.25)
Where:
  CoA-SH = coenzyme A(4-)
  ISB-CoA = isobutyryl-CoA(4-)
  2-oxoisovalerate dehydrogenase = complex of Homologues of 2-oxoisovalerate dehydrogenase alpha subunit, Homologues of Branched-chain alpha-keto acid decarboxylase E1 beta subunit
  Homologues of 2-oxoisovalerate dehydrogenase alpha subunit = any of TRITD0Uv1G076070, TRITD5Bv1G067050, TRITD4Bv1G024020
  Homologues of Branched-chain alpha-keto acid decarboxylase E1 beta subunit = any of TRITD6Av1G006880, TRITD6Bv1G010090
Next: step 3

Step 3. Conversion of ISB-CoA to MACR-CoA
FAD + ISB-CoA => FADH2 + MACR-CoA
Location: mitochondrial matrix
Enzyme or catalyst: Homologues of Isovaleryl-CoA dehydrogenase, 3-methylbutanoyl-CoA dehydrogenase activity (EC 1.3.8.4)
Where:
  MACR-CoA = methacrylyl-CoA(4-)
  Homologues of Isovaleryl-CoA dehydrogenase = any of TRITD1Bv1G025330, TRITD1Av1G021870
Next: step 4

Step 4. Conversion of MACR-CoA to 3-hydroxy-isobutyryl-CoA
H2O + MACR-CoA => 3-hydroxy-isobutyryl-CoA
Location: mitochondrial matrix
Enzyme or catalyst: Homologues of enoyl-CoA hydratase, enoyl-CoA hydratase activity (EC 4.2.1.17)
Where:
  3-hydroxy-isobutyryl-CoA = 3-hydroxy-2-methylpropanoyl-CoA
  Homologues of enoyl-CoA hydratase = any of TRITD6Bv1G141540, TRITD6Av1G155600
Next: step 5

Step 5. Conversion of 3-hydroxy-isobutyryl-CoA to 3-hydroxy-isobutyrate
H2O + 3-hydroxy-isobutyryl-CoA => 3-hydroxy-isobutyrate + CoA-SH
Location: mitochondrial matrix
Enzyme or catalyst: Homologues of Hydroxyisobutyryl-CoA hydrolase, 3-hydroxyisobutyryl-CoA hydrolase activity (EC 3.1.2.4)
Where:
  3-hydroxy-isobutyrate = 3-hydroxyisobutyric acid
  Homologues of Hydroxyisobutyryl-CoA hydrolase = any of TRITD1Av1G135590, TRITD1Bv1G129540
Next: step 6

Step 6. Conversion of 3-hydroxy-isobutyrate to methylmalonate-semialdehyde
3-hydroxy-isobutyrate + NAD+ => NADH + methylmalonate-semialdehyde
Location: mitochondrial matrix
Enzyme or catalyst: Homologues of 3-hydroxyisobutyrate dehydrogenase [mitochondrial inner membrane], 3-hydroxyisobutyrate dehydrogenase activity (EC 1.1.1.31)
Where:
  methylmalonate-semialdehyde = (S)-methylmalonate semialdehyde
  Homologues of 3-hydroxyisobutyrate dehydrogenase = any of TRITD7Bv1G194540, TRITD7Av1G246510
Next: step 7

Step 7. Conversion of methylmalonate-semialdehyde to Propionyl-CoA
methylmalonate-semialdehyde + CoA-SH + NAD+ => PROP-CoA + CO2 + NADH
Location: mitochondrial matrix
Enzyme or catalyst: Homologues of Methylmalonate-semialdehyde dehydrogenase, methylmalonate-semialdehyde dehydrogenase (acylating, NAD+) activity (EC 1.2.1.27)
Where:
  PROP-CoA = propionyl-CoA(4-)
  Homologues of Methylmalonate-semialdehyde dehydrogenase = any of TRITD2Bv1G226620, TRITD2Av1G263910

Participating genes (17): TRITD0Uv1G076070, TRITD1Av1G021870, TRITD1Av1G135590, TRITD1Bv1G025330, TRITD1Bv1G129540, TRITD2Av1G263910, TRITD2Bv1G226620, TRITD4Av1G026820, TRITD4Bv1G024020, TRITD4Bv1G142950, TRITD5Bv1G067050, TRITD6Av1G006880, TRITD6Av1G155600, TRITD6Bv1G010090, TRITD6Bv1G141540, TRITD7Av1G246510, TRITD7Bv1G194540

These steps make up the pathway: Valine degradation
Plant Reactome R-TTU-1119479; GO: L-valine catabolic process (GO:0006574)

Parent pathway: Amino acid catabolism